EMBL GEMs Algoriphagus marincola DSM 16067: genome-scale metabolic model of Algoriphagus marincola DSM 16067
Built automatically with CarveMe from the RefSeq genome (Machado et al. 2018, PMID 30192979).

The model has 1443 reactions, 1061 metabolites and 630 genes. Metabolites by compartment: cytosol 760, periplasm 166, extracellular space 135.
The model file names no subsystems; reactions are grouped by the subsystem or pathway that their identifiers have in BiGG, VMH, KEGG or MetaCyc, so a group may be only a fragment of its pathway.

Subsystems (reactions, genes):
- Exchange and demand reactions: 134, 0
- Cell Envelope Biosynthesis: 119, 34
- Cofactor and Prosthetic Group Biosynthesis: 104, 98
- Transport, Inner Membrane: 88, 23
- Nucleotide Salvage Pathway: 88, 50
- Glycerophospholipid metabolism: 86, 13
- Transport, Outer Membrane Porin: 71, 4
- Alternate Carbon Metabolism: 68, 57
- Transport: 47, 28
- Membrane Lipid Metabolism: 41, 12
- Transport, extracellular: 37, 16
- Murein Recycling: 32, 17
- Arginine and proline metabolism: 24, 20
- Purine and Pyrimidine Biosynthesis: 22, 22
- Glycolysis / Gluconeogenesis: 20, 26
- Tyrosine, Tryptophan, and Phenylalanine Metabolism: 20, 26
- Valine, leucine, and isoleucine metabolism: 19, 16
- Inorganic Ion Transport and Metabolism: 19, 10
- Methionine Metabolism: 18, 12
- Lysine metabolism: 16, 8
- Lipopolysaccharide Biosynthesis / Recycling: 16, 10
- Transport, Outer Membrane: 15, 9
- Amino acids and related molecules: 15, 10
- Reactions with no subsystem: 15, 11
- Murein Biosynthesis: 12, 6
- Cysteine Metabolism: 12, 15
- Threonine and Lysine Metabolism: 12, 16
- Pentose phosphate pathway: 12, 13
- Histidine metabolism: 11, 11
- Folate Metabolism: 11, 9
- Membrane Metabolism: 10, 0
- Citric Acid Cycle: 9, 13
- Nitrogen metabolism: 9, 7
- Oxidative Phosphorylation: 9, 16
- Glycine and Serine Metabolism: 8, 12
- Pyruvate metabolism: 7, 5
- Glutamate metabolism: 7, 10
- Lipids: 6, 5
- Alanine and Aspartate Metabolism: 6, 11
- NAD Metabolism: 6, 5
- Tyrosine metabolism: 5, 4
- 4 hydroxyphenylacetate catabolism: 5, 3
- Sulfur metabolism: 5, 4
- Methylglyoxal Metabolism: 5, 7
- Valine, leucine and isoleucine degradation: 5, 2
- Glucan Metabolism: 5, 3
- Anaplerotic Reactions: 5, 6
- PHAs Metabolism: 4, 1
- Aromatic Compounds Degradation, B Ketoadipate pathway: 4, 2
- Amino Acid Metabolism: 4, 3
- Pyrimidine metabolism: 4, 3
- Central Metabolism: 4, 8
- Xylan Metabolism: 4, 3
- Fatty Acid Degradation: 3, 5
- Riboflavin metabolism: 3, 3
- Vitamins and Cofactor Biosynthesis: 3, 3
- Nucleotide Metabolism: 3, 3
- TCA cycle: 3, 4
- Membrane bioenergetics: 3, 1
- Polyprenyl Metabolism: 3, 1
- Fatty acid activation: 3, 3
- Galactose metabolism: 3, 0
- Glyoxylate and dicarboxylate metabolism: 3, 3
- Glycine, serine, alanine, and threonine metabolism: 3, 2
- Glyoxylate Metabolism: 3, 2
- Propanoate metabolism: 2, 2
- Nucleotides and nucleic acids: 2, 1
- Nucleotides: 2, 3
- Glycerolipid metabolism: 2, 3
- Redox Metabolism: 2, 2
- Carbohydrates and related molecules: 2, 1
- Other Amino Acid Metabolism: 2, 3
- Folate biosynthesis: 2, 3
- Pyrimidine catabolism: 2, 1
- Glutathione metabolism: 2, 1
- Biomass and maintenance functions: 2, 3
- Gluconeogenesis: 2, 1
- Respiration: 2, 2
- Ubiquinone and other terpenoid-quinone biosynthesis: 1, 1
- Urea cycle and metabolism of amino groups: 1, 1
- Aminosugars metabolism: 1, 0
- IMP Biosynthesis: 1, 2
- Stickland Reaction: 1, 0
- Starch metabolism: 1, 1
- Phenylalanine, tyrosine and tryptophan biosynthesis: 1, 2
- Starch and sucrose metabolism: 1, 1
- Transport, ABC system: 1, 0
- Alternate Carbon and Nitrogen source, Amines and Polyamines Metabolism: 1, 1
- Purine metabolism: 1, 1
- Lysine biosynthesis: 1, 1
- UTP/CTP de novo Synthesis: 1, 1
- Tetrahydrobiopterin: 1, 1
- Cellulose Metabolism: 1, 1
- Fatty Acid Metabolism: 1, 0
- Fatty acid synthesis: 1, 0
- Phosphate and sulfur: 1, 0
- Energy Metabolism: 1, 0
- Glycine, serine and threonine metabolism: 1, 0
- One carbon pool by folate: 1, 2
- Glycogen Metabolism: 1, 1
- Butanoate metabolism: 1, 2
- Citrate cycle (TCA cycle): 1, 1
- Respiratory chain: 1, 1
- Laminarine Metabolism: 1, 1
- Inositol phosphate metabolism: 1, 0
- 1 2 Propanediol Catabolism: 1, 0
- Nicotinate and nicotinamide metabolism: 1, 1
- Other: 1, 0
- Aromatic Acid Breakdown: 1, 2
- Homogentisate Pathway: 1, 1
- Vitamin B6 metabolism: 1, 1
- Pyridoxine Metabolism: 1, 1
- Alternate Carbon source: 1, 0
- Fructose and mannose metabolism: 1, 1
- Secondary transporters: 1, 1
- SUCC transport: 1, 1
- Cofactor and Prosthetic Group Metabolism: 1, 3
- Tryptophan metabolism: 1, 1
- Aminosugar metabolism: 1, 1

Biomass reaction Biomass reaction: 0.000215957 10-Formyltetrahydrofolate + 0.497466 L-Alanine + 0.000215957 S-Adenosyl-L-methionine + 0.286451 L-Arginine + 0.233442 L-Asparagine + 0.233442 L-Aspartate + 52.4155 ATP + 0.00504062 Calcium + 0.00504062 Chloride + 0.000557809 Coenzyme A + 9.68419e-05 Co2+ + 0.129292 CTP + 0.000686609 Cu2+ + 0.0886878 L-Cysteine + 0.0253397 DATP + 0.0261638 DCTP + 0.0261638 DGTP + 0.0253397 DTTP + 0.000215957 Flavin adenine dinucleotide oxidized + 0.00650293 Fe2+ + 0.00756142 Fe3+ + 0.254849 L-Glutamine + 0.254849 L-Glutamate + 0.59329 Glycine + 0.208303 GTP + 47.0666 H2O + 0.0917461 L-Histidine + 0.281354 L-Isoleucine + 0.189029 Potassium + 0.436303 L-Leucine + 0.332324 L-Lysine + 0.148832 L-Methionine + 0.00840103 Magnesium + 0.000215957 5,10-Methylenetetrahydrofolate + 0.000669178 Mn2+ + 9.68419e-05 Menaquinol 8 + 0.00177318 Nicotinamide adenine dinucleotide + 0.000432883 Nicotinamide adenine dinucleotide phosphate + 0.179414 L-Phenylalanine + 0.214074 L-Proline + 0.000215957 Pyridoxal 5'-phosphate + 0.000215957 Riboflavin + 0.208977 L-Serine + 0.004201 Sulfate + 0.000215957 5,6,7,8-Tetrahydrofolate + 0.000215957 Thiamine diphosphate + 0.245675 L-Threonine + 0.0550478 L-Tryptophan + 0.133541 L-Tyrosine + 0.0968419 Undecaprenyl-diphospho-N-acetylmuramoyl-(N-acetylglucosamine)-L-ala-D-glu-meso-2,6-diaminopimeloyl-D-ala-D-ala + 0.139553 UTP + 0.409798 L-Valine + 0.000330231 Zinc => 52.2462 ADP + 52.2462 H+ + 52.242 Phosphate + 0.749462 Diphosphate